A4GALT
Organism: Homo sapiens
Evidence: text mining, prediction, high-throughput screens or automatic expansion of pathway diagrams; not curated as such by hand
Identifier: Q9NPC4
Protein name: Lactosylceramide 4-alpha-galactosyltransferase

Text-mined or predicted regulation:
- SP1 (Transcription factor Sp1) induces transcription of A4GALT [ExTRI, GEREDB; PMID 18757779]
- STAT1 (Signal transducer and activator of transcription 1-alpha/beta) regulates transcription of A4GALT [PAZAR, DoRothEA confidence D; PMID 17558387]
- Transcription factors without a cited paper, each regulates transcription of A4GALT: BACH2, EBF1, KLF4, KLF6, NR5A2 [ReMap, DoRothEA confidence D]; CEBPA, CTCF, E2F4, EGR1, FOS, FOXA1, GATA2, GATA3, HNF4A, MITF, TFAP2C [PAZAR, DoRothEA confidence D]; ESR1 [HOCOMOCO, PAZAR, ReMap, DoRothEA confidence B]

Intercellular roles and location: intracellular, transmembrane